Path2Models BMID000000141254: Phenylpropanoid biosynthesis
Organism: Gallus gallus
3 reactions and 1 gene.
The model assigns no subsystems; reactions are grouped by the KEGG pathway of their KEGG reaction, so a group may be only a fragment of its pathway. Arrows are two-way because the pipeline did not curate directions.

1. Donor:hydrogen-peroxide oxidoreductase (MNXR15520_i), EC 1.11.1.21, 1.11.1.7
   4-hydroxycinnamyl alcohol ⇌ p-hydroxyphenyl lignin  (intracellular)
   Genes: PRDX6
   KEGG R04007

2. Donor:hydrogen-peroxide oxidoreductase (MNXR15083_i), EC 1.11.1.21, 1.11.1.7
   coniferol ⇌ guaiacyl lignin  (intracellular)
   Genes: PRDX6
   KEGG R02596

3. Donor:hydrogen-peroxide oxidoreductase (MNXR35951_i), EC 1.11.1.21, 1.11.1.7
   sinapyl alcohol ⇌ syringal lignin  (intracellular)
   Genes: PRDX6
   KEGG R03919